Organism: Mesohalobacter halotolerans. Proteins placed by automatic annotation (unreviewed entries).

Sub-pathway: L-valine from pyruvate
Step 4 of 4: branched-chain-amino-acid transaminase (EC 2.6.1.42). Genes: FCN74_00210 (A0A4U5TTR7)
  L-leucine + 2-oxoglutarate = 4-methyl-2-oxopentanoate + L-glutamate [RHEA:18321]
  L-isoleucine + 2-oxoglutarate = (S)-3-methyl-2-oxopentanoate + L-glutamate [RHEA:24801]
  L-valine + 2-oxoglutarate = 3-methyl-2-oxobutanoate + L-glutamate [RHEA:24813]

Pathway: L-valine biosynthesis (amino-acid biosynthesis) in Mesohalobacter halotolerans.
